A KEGG organism pathway
Organism: Corynebacterium diphtheriae HC03 (Prokaryotes > Bacteria > Actinomycetota > Corynebacterium)
Projected from a reference pathway through KEGG orthologs, so not all of it need apply to this organism.

Interactions and regulation (reference wiring, genes placed by orthology):
  Key: -> activation, -| inhibition, => induced expression, =| repressed expression, --- binding, -+- dissociation, ..> indirect effect, -/- lost interaction, ... state change.
  Orthophosphate is linked to the complex of pstB + pstA + pstC + pstS (relation type not given)
  Lipopolysaccharide is linked to the complex of CDHC03_0146 [wzt] + rfbA (relation type not given)
  Hemine is linked to the complex of hrtA + hrtB (relation type not given)
  Fe3+ is linked to the complex of CDHC03_0215 [afuC] + CDHC03_0216 [afuB] + CDHC03_0217 [afuA] (relation type not given)
  Molybdate is linked to the complex of CDHC03_0422 [modC] + molA (relation type not given)
  Maltose/Maltodextrin is linked to CDHC03_0463 [msmX] (relation type not given)
  Betaine/Choline/L-Proline is linked to the complex of opuBA + opuBB/opuBD + CDHC03_0129 [opuC] (relation type not given)
  Galactose oligosaccharide/Cyclomaltodextrin/Maltodextrin is linked to the complex of CDHC03_0463 [msmX] + CDHC03_0460 [ganQ] + CDHC03_0459 [ganP] + CDHC03_0458 [cycB] (relation type not given)
  Melibiose/Raffinose/Isomaltotriose is linked to CDHC03_0463 [msmX] (relation type not given)
  Mannitol/D-Sorbitol is linked to CDHC03_0463 [msmX] (relation type not given)
  D-Methionine is linked to the complex of metN + metI + metQ1/metQ2 (relation type not given)
  Sucrose/Maltose/alpha,alpha-Trehalose is linked to CDHC03_0463 [msmX] (relation type not given)
  Oligopeptide is linked to the complex of dppD + dppC + CDHC03_0861 [oppB] + CDHC03_0860 [oppA] (relation type not given)
  Cellobiose is linked to CDHC03_0463 [msmX] (relation type not given)
  alpha-1,5-L-Arabinobiose/alpha-1,5-L-Arabinotriose/alpha-1,5-L-Arabinotetraose is linked to CDHC03_0463 [msmX] (relation type not given)
  Chitobiose is linked to CDHC03_0463 [msmX] (relation type not given)
  Coelichelin/Fe-enterobactin is linked to the complex of frgD + frgA + frgC + frgB (relation type not given)
  D-Glucose/D-Mannose is linked to CDHC03_0463 [msmX] (relation type not given)
  Zinc cation/Manganese/Fe2+ is linked to the complex of iutB + iutD + iutC + iutA/CDHC03_0145 [troA] (relation type not given)
  Biotin is linked to the complex of CDHC03_1375 [bioN] + bioM + bioY (relation type not given)
  Biotin is linked to the complex of CDHC03_0858 [ecfT]/CDHC03_2231 [ecfT] + bioY (relation type not given)

Genes:
  molA (CDHC03_0423): putative molybdate transport system solute-binding protein [K02020]
  CDHC03_0422: molybdate transport system permease protein [K02017; EC 7.3.2.5]
  CDHC03_0217: ABC transporter substrate-binding protein [K02012]
  CDHC03_0216: ABC transporter permease protein [K02011]
  CDHC03_0215: ABC transporter ATP-binding protein [K02010; EC 7.2.2.7]
  CDHC03_0129: putative secreted protein [K05845]
  opuBB (CDHC03_0066): choline transport system permease protein [K05846]
  opuBD (CDHC03_0067): choline transport system permease protein [K05846]
  opuBA (CDHC03_0068): choline transport system ATP-binding protein [K05847; EC 7.6.2.9]
  CDHC03_0463: putative sugar ABC transport syste ATP-binding protein [K10112; EC 7.5.2.-]
  CDHC03_0458: putative sugar-binding secreted protein [K15770]
  CDHC03_0459: putative sugar ABC transport system membrane protein [K15771]
  CDHC03_0460: putative sugar ABC transport system membrane protein [K15772]
  pstS (CDHC03_1792): phosphate-binding protein pstS [K02040]
  pstC (CDHC03_1791): phosphate transport system permease protein pstC 2 [K02037]
  pstA (CDHC03_1790): phosphate transport system permease protein pstA 1 [K02038]
  pstB (CDHC03_1789): phosphate transport system ATP-binding protein [K02036; EC 7.3.2.1]
  metQ1 (CDHC03_0534): D-methionine-binding lipoprotein [K02073]
  metQ2 (CDHC03_0535): D-methionine-binding lipoprotein [K02073]
  metI (CDHC03_0532): D-methionine transport system permease protein [K02072]
  metN (CDHC03_0533): methionine import ATP-binding protein [K02071]
  CDHC03_0860: putative peptide transport system secreted protein [K15580]
  CDHC03_0861: putative peptide transport system membrane protein [K15581]
  dppC (CDHC03_0862): putative peptide transport system membrane protein [K15582]
  dppD (CDHC03_0863): putative peptide ABC transport system ATP-binding protein [K10823, K15583]
  frgD (CDHC03_0965): iron-siderophore uptake system exported solute-binding component [K25286]
  frgA (CDHC03_0964): iron-siderophore uptake system transmembrane component [K23186]
  frgB (CDHC03_0963): iron-siderophore uptake system transmembrane component [K23187]
  frgC (CDHC03_0962): iron-siderophore uptake system ATP-binding component [K23188; EC 7.2.2.17, 7.2.2.-]
  iutA (CDHC03_0141): ABC-type iron uptake system periplasmic component [K11707]
  CDHC03_0145: ABC-type iron uptake system substrate-binding protein [K11707]
  iutC (CDHC03_0143): ABC-type iron uptake system membrane protein [K11708]
  iutD (CDHC03_0144): ABC-type iron uptake system membrane protein [K11709]
  iutB (CDHC03_0142): ABC-type iron uptake system ATP-binding protein [K11710; EC 7.2.2.5]
  bioY (CDHC03_1373): BioY family protein [K03523]
  CDHC03_1375: methionine ABC transport system permease protein [K16783]
  bioM (CDHC03_1374): methionine ABC transport system ATP-binding protein [K16784; EC 7.6.2.-]
  CDHC03_0858: ABC transporter permease protein [K16785]
  CDHC03_2231: putative integral membrane transport protein [K16785]
  rfbA (CDHC03_0147): O-antigen export system permease protein rfbA [K09690]
  CDHC03_0146: ABC transporter ATP-binding protein [K09691; EC 7.5.2.14]
  hrtB (CDHC03_2216): ABC transporter system involved in hemin toxicity inner membrane protein [K09813]
  hrtA (CDHC03_2215): ABC transporter system involved in hemin toxicity ATP-binding protein [K09814; EC 7.6.2.-]
  CDHC03_0060: putative membrane protein [K20491]
  CDHC03_0061: ABC transporter ATP-binding protein [K20490]
  ftsX (CDHC03_0671): cell division protein FtsX [K09811]
  ftsE (CDHC03_0670): cell division ATP-binding protein [K09812]
  cdtP (CDHC03_2043): ABC transport protein ATP-binding/permease protein [K14698; EC 7.-.-.-]
  cdtQ (CDHC03_2042): ABC transport protein ATP-binding/permease protein [K14699; EC 7.-.-.-]
  CDHC03_1784: ABC transporter ATP-binding protein [K16012]
  CDHC03_1783: ABC transporter ATP-binding protein [K16013]

The pathway described above: ABC transporters - Corynebacterium diphtheriae HC03
KEGG pathway cdr02010
Class: Environmental Information Processing > Membrane transport
